Biosynthesis of various plant secondary metabolites - Collimonas arenae
KEGG pathway care00999
Organism: Collimonas arenae (Prokaryotes > Bacteria > Betaproteobacteria > Collimonas)
The steps and any description are KEGG's general ones. This genome's genes are matched to them by orthology.
Class: Metabolism > Biosynthesis of other secondary metabolites

## Reactions
L-Methionine => S-Adenosyl-L-methionine. Orthophosphate + Diphosphate + S-Adenosyl-L-methionine <=> ATP + L-Methionine + H2O (R00177, EC 2.5.1.6). Catalysed by S-adenosylmethionine synthetase: LT85_4584.
3-Dehydroshikimate => 3,5-Dehydroshikimate. 3-Dehydroshikimate + NADP+ <=> 3,5-Dehydroshikimate + NADPH + H+ (R12885, EC 1.1.1.25). Catalysed by shikimate dehydrogenase: LT85_0868.

## Compounds on the reference map, across all species
S-Adenosyl-L-methionine; Acetyl-CoA; Oxaloacetate; L-Aspartate; L-Methionine; Phosphoenolpyruvate; L-Tryptophan; L-Phenylalanine; L-Tyrosine; Malonyl-CoA; Anthranilate; Agmatine; p-Coumaroyl-CoA; Chorismate; Prephenate; Caffeoyl-CoA; Geranylgeranyl diphosphate; Feruloyl-CoA; trans-Cinnamate; trans,trans-Farnesyl diphosphate; Indole; Shikimate; Coniferyl alcohol; Squalene; Bergaptol; Xanthotoxol; (S)-2,3-Epoxysqualene; 1-O-Galloyl-beta-D-glucose; 3-(2-Hydroxyphenyl)propanoate; Gallate; Scopolin; Bergapten; Scopoletin; trans-2-Hydroxycinnamate; Xanthotoxin; Isopimpinellin; Dihydrocoumarin; 3-Dehydroshikimate; 5-Hydroxyxanthotoxin; Indoleglycerol phosphate; p-Coumaroylagmatine; Pentagalloylglucose; DIMBOA-glucoside; trans-beta-D-Glucosyl-2-hydroxycinnamate; Nicotianamine; (+)-Pinoresinol; cis-2-Hydroxycinnamate; cis-beta-D-Glucosyl-2-hydroxycinnamate; Coumarin; Zeaxanthin; Dronabinol; Cannabidiol; Gramine; Hordatine A; Hordatine B; Crocetin; Crocin; beta-Amyrin; Echinocystic acid; Ginsenoside Rg1; Quillaic acid; Angelicin; Esculetin; Fraxetin; Marmesin; Psoralen; Scoparone; Umbelliferone; Deoxypodophyllotoxin; Dihydroanhydropodorhizol; Lariciresinol; Matairesinol; Cannabidiolic acid; Podophyllotoxin; 3-Hydroxyindolin-2-one; Indolin-2-one; 2'-Deoxymugineic acid; 3''-Deamino-3''-oxonicotianamine; Mugineic acid; 3-Epihydroxymugineic acid; 3-Epihydroxy-2'-deoxymugineic acid; HBOA; DIBOA; DIBOA-glucoside; Picrocrocin; Safranal; Oleanolic acid; trans-Crocetin (beta-D-glucosyl) (beta-D-gentibiosyl) ester; TRIBOA-glucoside; Isoscopoletin; Osthenol; Demethylsuberosin; Secoisolariciresinol; Feruloylagmatine; (+)-Columbianetin; Crocetin dialdehyde; (3S)-3-Hydroxycyclocitral; Dammarenediol-II; beta-D-Glucosyl crocetin; Bis(beta-D-glucosyl) crocetin; beta-D-Gentiobiosyl crocetin; Cannabigerolate; 3,5,7-Trioxododecanoyl-CoA; 2,4-Dihydroxy-6-pentylbenzoate; (-)-Lariciresinol; (-)-Pinoresinol; (+)-Secoisolariciresinol; Ginsenoside Rb1; Protopanaxadiol; Protopanaxatriol; Ginsenoside Rd; Ginsenoside Rg3; Ginsenoside F2; Ginsenoside F1; beta-Citraurin; Bursehernin; (-)-5'-Demethylyatein; Pluviatolide; 6-Hydroxyferuloyl-CoA; 3-(Aminomethyl)indole; (1H-Indol-3-yl)-N-methylmethanamine; Delta9-Tetrahydrocannabinolate; Sideretin; 2,4-Dihydroxycinnamoyl-CoA; Ginsenoside C-K; (20S)-Ginsenoside Rh2; Ginsenoside Rh1; Bergamottin; Epoxybergamottin; 6',7'-Dihydroxybergamottin; 3,5-Dehydroshikimate; 5,8-Dihydroxypsoralen; 8-Hydroxybergapten; 6,7,8-Trihydroxycoumarin; Quillaic acid 3-O-beta-D-glucuronide; Quillaic acid 3-O-beta-D-galactosyl-1,2-beta-D-glucuronide; Quillaic acid 3-O-beta-D-xylosyl-1,3-(beta-D-galactosyl-1,2)-beta-D-glucuronide; Quillaic acid 3-O-alpha-L-rhamnosyl-1,3-(beta-D-galactosyl-1,2)-beta-D-glucuronide; Quillaic acid 3-O-beta-D-xylosyl-1,3-(beta-D-galactosyl-1,2)-beta-D-glucuronide-28-O-beta-D-fucoside; Quillaic acid 3-O-alpha-L-rhamnosyl-1,3-(beta-D-galactosyl-1,2)-beta-D-glucuronide-28-O-beta-D-fucoside; Quillaic acid 3-O-beta-D-xylosyl-1,3-(beta-D-galactosyl-1,2)-beta-D-glucuronide-28-O-alpha-L-rhamnosyl-1,2-beta-D-fucoside; Quillaic acid 3-O-alpha-L-rhamnosyl-1,3-(beta-D-galactosyl-1,2)-beta-D-glucuronide-28-O-alpha-L-rhamnosyl-1,2-beta-D-fucoside; Quillaic acid 3-O-beta-D-xylosyl-1,3-(beta-D-galactosyl-1,2)-beta-D-glucuronide-28-O-beta-D-xylosyl-1,4-alpha-L-rhamnosyl-1,2-beta-D-fucoside; Quillaic acid 3-O-alpha-L-rhamnosyl-1,3-(beta-D-galactosyl-1,2)-beta-D-glucuronide-28-O-beta-D-xylosyl-1,4-alpha-L-rhamnosyl-1,2-beta-D-fucoside; Quillaic acid 3-O-beta-D-xylosyl-1,3-(beta-D-galactosyl-1,2)-beta-D-glucuronide-28-O-beta-D-xylosyl-1,3-beta-D-xylosyl-1,4-alpha-L-rhamnosyl-1,2-beta-D-fucoside; Quillaic acid 3-O-alpha-L-rhamnosyl-1,3-(beta-D-galactosyl-1,2)-beta-D-glucuronide-28-O-beta-D-xylosyl-1,3-beta-D-xylosyl-1,4-alpha-L-rhamnosyl-1,2-beta-D-fucoside; Quillaic acid 3-O-beta-D-xylosyl-1,3-(beta-D-galactosyl-1,2)-beta-D-glucuronide-28-O-beta-D-apiosyl-1,3-beta-D-xylosyl-1,4-alpha-L-rhamnosyl-1,2-beta-D-fucoside; Quillaic acid 3-O-alpha-L-rhamnosyl-1,3-(beta-D-galactosyl-1,2)-beta-D-glucuronide-28-O-beta-D-apiosyl-1,3-beta-D-xylosyl-1,4-alpha-L-rhamnosyl-1,2-beta-D-fucoside; Quillaic acid 3-O-beta-D-xylosyl-1,3-(beta-D-galactosyl-1,2)-beta-D-glucuronide 28-O-beta-D-apiosyl-1,3-beta-D-xylosyl-1,4-(beta-D-glucosyl-1,3)-alpha-L-rhamnosyl-1,2-(alpha-L-rhamnosyl-1,3)-4-O-acetyl-beta-D-fucoside

## Related pathways
Glycolysis / Gluconeogenesis; Citrate cycle (TCA cycle); Cysteine and methionine metabolism; Phenylalanine, tyrosine and tryptophan biosynthesis; Terpenoid backbone biosynthesis
